A KEGG organism pathway
Organism: Lonchura striata (white-rumped munia) (Eukaryotes > Animals > Birds > Passeriformes)
Projected from a reference pathway through KEGG orthologs, so not all of it need apply to this organism.

Reactions
  Ammonia => Carbamoyl phosphate. 2 ATP + Ammonia + CO2 + H2O <=> 2 ADP + Orthophosphate + Carbamoyl phosphate (R00149, EC 6.3.4.16). Catalysed by carbamoyl-phosphate synthase (ammonia): CPS1 (110471694).
  Ammonia => L-Glutamine. ATP + L-Glutamate + Ammonia <=> ADP + Orthophosphate + L-Glutamine (R00253, EC 6.3.1.2). Catalysed by glutamine synthetase: 110476953, GLUL (110479016).
  L-Glutamate <=> Ammonia. L-Glutamate + NAD+ + H2O <=> 2-Oxoglutarate + Ammonia + NADH + H+ (R00243, EC 1.4.1.3). Catalysed by glutamate dehydrogenase (NAD(P)+): GLUD1 (110473558).
  L-Glutamate <=> Ammonia. L-Glutamate + NADP+ + H2O <=> 2-Oxoglutarate + Ammonia + NADPH + H+ (R00248, EC 1.4.1.3). Catalysed by glutamate dehydrogenase (NAD(P)+): GLUD1.
  CO2 => HCO3-. HCO3- + H+ <=> CO2 + H2O (R10092, EC 4.2.1.1). Catalysed by carbonic anhydrase: CA5A (110468783), CA6 (110474419), CA14 (110476863), 110477475, 110477476, 110477484, CA7 (110480649), 110481339, 110481785, 110484177, CA8 (110484748); carbonic anhydrase 2: 110477417; carbonic anhydrase 4: CA4 (110467719).

The pathway described above: Nitrogen metabolism - Lonchura striata (white-rumped munia)
KEGG pathway lsr00910
Class: Metabolism > Energy metabolism
